Regulon: OPUNC02G31280 targets (part 4 of 5)
Species: Oryza punctata
Database: PlantRegMap
Method: promoter scan with the factor's binding motif, no further support

Genes with the motif in their promoter, continued:
OPUNC04G13130, OPUNC01G29640, OPUNC02G25170, OPUNC04G03710, OPUNC10G05980, OPUNC06G11060, OPUNC11G03160, EPlOPUG00000000716, OPUNC03G17470, OPUNC08G11760, OPUNC06G24030, OPUNC01G17800, OPUNC02G31850, OPUNC01G01210, OPUNC01G11100, OPUNC02G30400, OPUNC06G09030, OPUNC03G24670, OPUNC06G18260, OPUNC02G21770, OPUNC07G19610, OPUNC02G35380, OPUNC01G25580, OPUNC07G11160, OPUNC04G27120,
OPUNC01G11860, OPUNC01G32400, OPUNC07G00940, EPlOPUG00000001775, OPUNC06G00040, OPUNC04G13990, OPUNC10G08030, OPUNC01G23340, EPlOPUG00000000037, OPUNC03G32880, OPUNC09G17900, OPUNC01G39590, OPUNC10G16600, EPlOPUG00000000841, OPUNC09G00160, OPUNC06G24800, OPUNC01G19400, OPUNC08G11250, OPUNC06G05010, OPUNC11G05760, OPUNC02G01280, OPUNC12G08950, OPUNC01G28460, OPUNC01G31190, OPUNC05G06280,
OPUNC03G33940, OPUNC05G00140, OPUNC12G15640, OPUNC04G27580, OPUNC05G23700, OPUNC02G28310, OPUNC07G14130, OPUNC06G04850, OPUNC02G28530, OPUNC12G06020, OPUNC10G01600, OPUNC04G08020, OPUNC06G09910, OPUNC01G42930, OPUNC03G30330, EPlOPUG00000000824, OPUNC01G12210, OPUNC08G20590, OPUNC03G06460, OPUNC11G19000, OPUNC09G17710, OPUNC08G01630, OPUNC10G02280, OPUNC02G35300, OPUNC06G04450,
OPUNC03G13560, EPlOPUG00000001859, OPUNC11G18290, OPUNC09G13180, OPUNC01G08950, OPUNC04G15270, OPUNC06G09060, OPUNC07G08980, OPUNC04G26690, OPUNC03G35680, OPUNC09G17890, OPUNC02G29500, OPUNC11G16710, OPUNC03G24340, OPUNC03G35790, OPUNC05G25640, OPUNC01G00280, OPUNC01G04820, OPUNC11G02640, OPUNC01G35590, OPUNC02G32590, OPUNC01G31730, OPUNC01G35450, OPUNC02G32450, OPUNC01G17930,
OPUNC04G02680, OPUNC06G05530, OPUNC06G01080, OPUNC01G15510, OPUNC07G23020, OPUNC05G12620, OPUNC11G04140, OPUNC02G25190, OPUNC10G07680, OPUNC05G03080, OPUNC10G14350, OPUNC02G25890, OPUNC11G05150, OPUNC02G28040, OPUNC01G25990, OPUNC08G10690, OPUNC06G03160, EPlOPUG00000001499, OPUNC03G29620, OPUNC09G10340, OPUNC02G23420, OPUNC07G03650, OPUNC03G33720, OPUNC06G04590, OPUNC01G34940,
OPUNC06G20490, OPUNC02G00640, OPUNC06G07490, OPUNC10G07690, OPUNC03G00090, OPUNC12G10400, OPUNC01G04680, OPUNC03G30400, OPUNC07G09480, OPUNC05G18870, OPUNC06G01140, OPUNC07G22870, OPUNC08G21950, OPUNC07G04330, OPUNC02G20630, OPUNC12G15940, OPUNC12G17370, OPUNC04G25410, OPUNC10G02600, OPUNC05G11500, OPUNC08G19220, OPUNC08G04970, OPUNC05G14330, OPUNC03G11810, OPUNC06G22510,
OPUNC07G22850, OPUNC02G22190, OPUNC07G13720, OPUNC01G19920, OPUNC04G15850, OPUNC03G32390, OPUNC08G10040, OPUNC02G08120, OPUNC01G31680, OPUNC05G01480, OPUNC01G26250, OPUNC04G25780, OPUNC09G17990, OPUNC09G07750, OPUNC08G16720, OPUNC11G13580, OPUNC03G37830, OPUNC02G13560, OPUNC04G18040, OPUNC01G20520, OPUNC09G03380, OPUNC04G06470, OPUNC01G39480, OPUNC05G16990, OPUNC06G18270,
EPlOPUG00000000290, OPUNC01G02990, OPUNC10G14490, OPUNC03G01540, OPUNC02G25690, OPUNC06G24770, OPUNC01G40250, OPUNC06G23690, OPUNC07G04710, OPUNC07G21960, OPUNC04G22810, OPUNC06G23780, OPUNC02G00100, OPUNC02G05700, OPUNC04G11510, EPlOPUG00000002849, OPUNC04G08830, OPUNC12G06380, OPUNC03G03570, OPUNC08G07930, OPUNC07G00280, OPUNC12G04360, OPUNC06G05520, OPUNC01G04560, OPUNC07G07430,
OPUNC03G02270, OPUNC10G02130, OPUNC06G01120, OPUNC08G18300, OPUNC07G18510, OPUNC06G05850, OPUNC08G07730, OPUNC02G32690, OPUNC01G25550, OPUNC03G00810, OPUNC04G18640, OPUNC08G08680, OPUNC03G34360, OPUNC06G04740, OPUNC07G18820, EPlOPUG00000000667, OPUNC09G13430, OPUNC11G06220, OPUNC02G15020, OPUNC02G04840, OPUNC08G08080, OPUNC06G09770, OPUNC04G17790, OPUNC02G05950, OPUNC07G07450,
OPUNC03G25310, OPUNC03G20240, OPUNC04G22360, OPUNC03G00340, OPUNC10G07970, OPUNC09G15620, OPUNC09G18770, OPUNC06G11470, OPUNC07G24950, OPUNC02G05170, OPUNC02G25450, OPUNC08G04630, OPUNC11G09340, OPUNC07G05010, OPUNC08G13670, OPUNC04G05090, OPUNC03G19600, OPUNC09G12570, OPUNC01G39190, EPlOPUG00000003525, OPUNC08G07280, OPUNC11G07210, OPUNC12G11040, OPUNC09G11750, OPUNC06G00600,
OPUNC03G18150, OPUNC04G22430, OPUNC01G06090, OPUNC11G15460, OPUNC01G16060, OPUNC03G22670, OPUNC04G24790, OPUNC10G14100, OPUNC09G17180, OPUNC08G02870, OPUNC02G28730, OPUNC08G18140, OPUNC07G23400, OPUNC03G06120, OPUNC06G07480, OPUNC05G06440, OPUNC10G17900, OPUNC04G17210, OPUNC01G42940, OPUNC08G16550, OPUNC01G19040, OPUNC01G32710, OPUNC03G11640, OPUNC08G11050, OPUNC03G20380,
OPUNC12G15560, OPUNC11G15770, OPUNC11G15930, OPUNC04G09260, OPUNC03G32190, OPUNC07G19520, OPUNC01G02310, OPUNC01G28240, OPUNC03G29210, OPUNC01G40570, OPUNC03G34780, OPUNC01G13260, OPUNC03G13850, OPUNC01G42380, OPUNC11G15890, OPUNC03G34710, OPUNC03G33700, OPUNC01G35980, OPUNC11G16670, OPUNC05G05030, OPUNC03G32860, OPUNC02G13770, OPUNC05G08660, OPUNC10G05810, OPUNC10G12050,
OPUNC09G17760, OPUNC03G04770, OPUNC10G08450, OPUNC01G20220, OPUNC03G04030, OPUNC03G33770, OPUNC07G08550, OPUNC12G03980, OPUNC10G14250, OPUNC05G23100, OPUNC08G08660, OPUNC11G11000, OPUNC06G06360, OPUNC06G04570, OPUNC09G04930, OPUNC10G06590, OPUNC12G13520, OPUNC03G25700, OPUNC11G17740, OPUNC10G02810, OPUNC01G21160, OPUNC03G03230, OPUNC03G08170, OPUNC08G03050, EPlOPUG00000000053,
OPUNC09G01800, OPUNC05G06340, OPUNC01G40700, OPUNC06G09080, OPUNC02G05870, OPUNC07G03740, OPUNC03G06860, OPUNC08G14170, OPUNC04G15520, OPUNC02G00360, OPUNC01G25320, OPUNC01G22680, OPUNC02G17980, OPUNC02G33660, OPUNC01G41730, OPUNC01G08020, OPUNC12G17510, OPUNC08G01260, OPUNC02G31250, OPUNC05G06800, OPUNC04G27760, OPUNC08G11690, OPUNC02G33090, OPUNC09G07690, OPUNC04G15300,
OPUNC02G21360, OPUNC07G01520, OPUNC08G07020, OPUNC10G13730, OPUNC02G01260, OPUNC07G14870, OPUNC02G18040, OPUNC02G14390, OPUNC08G15500, OPUNC06G11670, OPUNC07G10020, OPUNC09G16550, OPUNC06G06630, OPUNC01G35730, OPUNC05G14130, OPUNC03G04320, OPUNC08G13800, OPUNC03G26240, OPUNC01G30030, EPlOPUG00000001573, OPUNC12G16320, OPUNC01G28350, OPUNC02G31550, OPUNC07G11980, OPUNC12G13930,
OPUNC07G06240, OPUNC05G01680, OPUNC01G01130, OPUNC07G25640, OPUNC01G15750, OPUNC05G19070, OPUNC01G37700, OPUNC04G18880, OPUNC05G04660, OPUNC03G25270, OPUNC02G27760, OPUNC04G16170, EPlOPUG00000001098, OPUNC07G05130, OPUNC05G14910, OPUNC10G06120, OPUNC03G08220, OPUNC08G14820, OPUNC03G30770, OPUNC05G03860, OPUNC09G15230, OPUNC06G01610, OPUNC03G14200, OPUNC02G03170, OPUNC11G08190,
OPUNC05G23870, OPUNC04G24040, OPUNC04G10070, OPUNC01G38060, OPUNC12G13580, OPUNC03G11330, OPUNC11G02220, OPUNC02G18380, OPUNC01G40720, OPUNC09G01460, OPUNC11G05490, OPUNC12G02450, OPUNC09G15940, OPUNC03G28770, OPUNC12G00150, OPUNC10G18160, OPUNC07G04840, OPUNC03G34570, OPUNC03G13660, OPUNC04G26880, OPUNC04G11870, OPUNC08G18210, OPUNC02G34940, OPUNC08G17820, OPUNC02G14520,
OPUNC09G15650, OPUNC10G17830, OPUNC11G00390, OPUNC02G33210, OPUNC04G15830, OPUNC06G21770, OPUNC09G01170, OPUNC04G23150, OPUNC11G02210, OPUNC06G07220, OPUNC12G03060, OPUNC04G16180, OPUNC09G13060, OPUNC01G44640, OPUNC08G18320, OPUNC03G13260, OPUNC07G22220, OPUNC10G14750, OPUNC03G20670, OPUNC11G17610, OPUNC03G31510, OPUNC01G35660, OPUNC03G19520, OPUNC05G24020, OPUNC10G04690,
OPUNC07G17270, OPUNC12G10500, OPUNC04G11240, OPUNC01G30120, OPUNC01G25630, OPUNC10G01440, OPUNC02G33250, OPUNC07G14610, OPUNC02G08640, OPUNC09G11490, OPUNC08G13790, OPUNC07G12100, OPUNC08G03250, OPUNC04G21940, OPUNC09G09200, OPUNC08G06180, OPUNC03G18390, OPUNC04G18470, OPUNC02G33050, OPUNC11G08630, OPUNC07G06380, OPUNC07G17950, OPUNC01G08630, OPUNC12G00610, OPUNC02G10500,
OPUNC02G22880, OPUNC04G18570, OPUNC05G18440, OPUNC03G33450, OPUNC12G12400, OPUNC01G07300, OPUNC03G02480, OPUNC08G12310, OPUNC09G04160, OPUNC11G11560, OPUNC05G17910, OPUNC08G03530, OPUNC09G17950, OPUNC12G13880, OPUNC11G09500, OPUNC07G24270, EPlOPUG00000003652, OPUNC07G24830, OPUNC06G14540, OPUNC05G04020, OPUNC12G15770, OPUNC09G12080, OPUNC07G14980, OPUNC11G15640, OPUNC09G03330,
OPUNC02G00970, OPUNC04G15840, OPUNC11G02450, OPUNC05G19980, OPUNC02G16480, OPUNC06G23950, OPUNC04G21020, OPUNC02G17390, OPUNC03G35660, OPUNC04G24590, OPUNC06G08900, OPUNC03G11180, OPUNC06G06980, OPUNC06G23200, OPUNC03G14190, OPUNC01G13400, OPUNC05G17280, OPUNC05G05160, OPUNC02G02670, OPUNC01G08860, OPUNC09G12820, OPUNC03G12230, OPUNC06G21800, OPUNC09G09700, OPUNC06G06340,
OPUNC10G09850, OPUNC03G32160, OPUNC10G17770, OPUNC07G08320, OPUNC01G32270, OPUNC11G02840, OPUNC08G21340, OPUNC03G23570, OPUNC06G06210, OPUNC04G24220, OPUNC09G02760, OPUNC12G17600, OPUNC04G25590, OPUNC02G31670, OPUNC03G06770, OPUNC05G00700, OPUNC09G05590, OPUNC02G05250, OPUNC03G36830, OPUNC03G35360, OPUNC11G15450, OPUNC04G14550, OPUNC04G19860, OPUNC02G07980, OPUNC02G21140,
OPUNC08G00370, OPUNC01G10560, OPUNC02G01600, OPUNC11G13110, OPUNC11G01390, OPUNC01G10850, OPUNC12G07780, OPUNC02G16810, OPUNC09G09750, OPUNC01G00080, OPUNC07G07300, OPUNC10G06890, OPUNC04G17340, OPUNC04G03010, OPUNC02G25100, OPUNC03G23880, OPUNC12G17070, OPUNC04G03820, OPUNC11G13550, OPUNC01G35460, EPlOPUG00000004752, OPUNC05G05900, OPUNC12G04610, OPUNC06G08140, OPUNC04G18390,
OPUNC03G06510, OPUNC06G14620, OPUNC07G14010, OPUNC06G15350, OPUNC03G12820, OPUNC01G41190, OPUNC06G07790, OPUNC07G11120, OPUNC07G03500, OPUNC06G01880, OPUNC11G11600, OPUNC05G23220, EPlOPUG00000003210, OPUNC01G06380, OPUNC03G07410, OPUNC01G10200, OPUNC12G14900, OPUNC01G25420, OPUNC02G16400, OPUNC03G09390, OPUNC12G16840, OPUNC08G06220, OPUNC02G32680, OPUNC03G21750, OPUNC06G23160,
OPUNC03G38220, OPUNC06G06010, OPUNC06G24850, OPUNC12G15120, OPUNC08G00790, OPUNC03G08120, OPUNC05G00870, OPUNC06G13120, OPUNC03G19370, OPUNC03G28540, OPUNC06G08070, OPUNC01G16590, OPUNC06G02260, OPUNC05G00490, OPUNC09G08350, OPUNC01G11260, OPUNC01G41230, EPlOPUG00000004831, OPUNC03G02640, OPUNC04G09610, OPUNC02G05030, OPUNC07G06590, OPUNC01G37460, OPUNC06G16500, OPUNC02G28220,
OPUNC07G20850, OPUNC03G05650, OPUNC01G35300, OPUNC11G15670, OPUNC02G28940, OPUNC03G24980, OPUNC01G14710, OPUNC04G26490, OPUNC02G19620, OPUNC04G12150, OPUNC07G17250, OPUNC11G17570, OPUNC10G01690, OPUNC03G14090, OPUNC03G36190, OPUNC03G05750, OPUNC03G00670, OPUNC10G13590, OPUNC07G05780, OPUNC01G03320, OPUNC03G12010, OPUNC03G03460, OPUNC01G39920, OPUNC03G17790, OPUNC03G07110,
OPUNC07G13430, OPUNC04G04210, OPUNC10G14400, OPUNC05G19590, EPlOPUG00000004054, EPlOPUG00000003778, OPUNC10G16470, OPUNC03G16680, OPUNC09G10130, OPUNC10G12360, OPUNC09G12010, OPUNC04G06960, OPUNC06G17210, OPUNC02G26070, OPUNC08G03020, OPUNC12G04210, OPUNC11G12580, OPUNC11G00130, OPUNC02G04390, OPUNC01G31010, OPUNC12G03880, OPUNC01G22490, OPUNC01G23720, OPUNC02G15320, OPUNC04G09350,
OPUNC07G04380, OPUNC09G07120, OPUNC10G15710, OPUNC01G03880, OPUNC05G00750, OPUNC01G33870, OPUNC07G05830, OPUNC03G20330, OPUNC01G06210, OPUNC11G13730, OPUNC05G12800, OPUNC05G19410, OPUNC03G07560, OPUNC01G42090, OPUNC03G26530, OPUNC06G15790, OPUNC09G03880, OPUNC04G25960, OPUNC02G14740, EPlOPUG00000003282, EPlOPUG00000000715, OPUNC06G21310, OPUNC01G20250, OPUNC06G11490, OPUNC06G11580,
EPlOPUG00000003166, OPUNC12G02680, OPUNC01G32460, OPUNC12G05420, EPlOPUG00000000153, OPUNC02G05190, OPUNC07G18110, OPUNC12G01310, OPUNC09G16580, OPUNC07G00040, OPUNC05G07260, OPUNC03G00780, OPUNC02G13130, EPlOPUG00000004053, OPUNC08G08440, OPUNC01G32690, OPUNC01G10090, OPUNC04G01560, OPUNC05G09670, OPUNC04G28390, OPUNC02G12230, OPUNC07G05630, OPUNC03G35380, OPUNC07G06250, OPUNC06G25890,
OPUNC11G13770, OPUNC07G21840, OPUNC04G00650, OPUNC08G02090, OPUNC08G12400, OPUNC05G11290, OPUNC03G24860, OPUNC03G13380, OPUNC02G26500, OPUNC11G18500, OPUNC09G13040, OPUNC01G13890, OPUNC03G15050, EPlOPUG00000001323, OPUNC01G08750, OPUNC02G30960, OPUNC06G18930, OPUNC10G06280, OPUNC12G09630, OPUNC01G28520, OPUNC12G15730, OPUNC11G11430, OPUNC12G00420, OPUNC04G07300, OPUNC05G02350,
OPUNC01G19030, OPUNC02G15050, OPUNC12G04470, OPUNC10G16010, OPUNC08G00550, OPUNC03G19750, OPUNC04G06940, OPUNC03G05970, OPUNC11G02870, OPUNC02G33390, OPUNC04G07180, EPlOPUG00000004129, OPUNC05G14340, OPUNC03G21930, OPUNC07G25560, OPUNC06G19070, OPUNC03G10080, OPUNC06G16730, OPUNC02G03680, OPUNC03G28860, OPUNC02G19550, OPUNC08G17500, OPUNC01G13910, OPUNC07G02000, OPUNC09G07100,
OPUNC12G16120, OPUNC02G02050, OPUNC12G03730, OPUNC09G05570, OPUNC08G18880, OPUNC12G10010, OPUNC02G04450, OPUNC08G19180, OPUNC12G04010, OPUNC10G10520, OPUNC03G23700, OPUNC11G04640, EPlOPUG00000003953, OPUNC07G13350, OPUNC05G12920, OPUNC05G18740, OPUNC01G19080, OPUNC03G18590, OPUNC02G01830, OPUNC07G04740, OPUNC09G15400, OPUNC12G18330, OPUNC12G08630, OPUNC12G04650, OPUNC09G03590,
OPUNC07G21520, OPUNC10G11660, OPUNC09G06490, OPUNC05G22310, OPUNC01G20540, EPlOPUG00000004687, OPUNC09G15730, OPUNC05G05890, OPUNC11G14780, OPUNC11G11420, OPUNC01G40350, OPUNC04G23530, OPUNC07G24370, OPUNC07G19290, OPUNC09G16760, OPUNC08G08180, OPUNC05G21450, OPUNC12G15470, OPUNC05G17350, OPUNC07G16410, OPUNC02G06300, OPUNC12G11000, OPUNC02G10620, OPUNC06G00750, OPUNC01G04430,
OPUNC05G17630, OPUNC12G10200, OPUNC01G21230, OPUNC08G15590, OPUNC03G36550, OPUNC12G14700, OPUNC06G16720, OPUNC06G04440, OPUNC02G30390, OPUNC10G01560, OPUNC01G18950, OPUNC06G15590, OPUNC04G10950, OPUNC02G33410, OPUNC12G03660, OPUNC11G14620, OPUNC05G04070, OPUNC02G10950, OPUNC11G01990, OPUNC06G12600, OPUNC09G06360, OPUNC05G15410, OPUNC07G01220, OPUNC02G23200, OPUNC12G00340,
OPUNC07G22720, OPUNC03G30660, OPUNC01G42100, OPUNC02G12340, OPUNC02G23880, OPUNC06G19430, CYP-1, OPUNC02G34730, OPUNC02G33040, OPUNC03G33930, OPUNC02G27820, OPUNC09G01740, OPUNC02G11520, OPUNC01G21200, OPUNC02G19390, OPUNC06G07520, OPUNC02G26170, OPUNC05G10270, OPUNC11G13030, OPUNC04G15610, OPUNC02G34690, OPUNC01G15070, OPUNC03G19840, OPUNC10G12230, EPlOPUG00000004249,
OPUNC11G04010, OPUNC10G01800, OPUNC04G25600, OPUNC01G26040, OPUNC07G06370, OPUNC03G33750, OPUNC08G03420, OPUNC07G25130, OPUNC04G13050, OPUNC02G00950, OPUNC05G05870, EPlOPUG00000000890, OPUNC12G11050, OPUNC11G12490, OPUNC08G05720, OPUNC01G41050, OPUNC04G20970, OPUNC05G10820, OPUNC08G15470, OPUNC04G21400, OPUNC10G07200, OPUNC01G42300, OPUNC03G33440, OPUNC04G25910, OPUNC03G30670,
OPUNC01G19940, OPUNC07G23520, OPUNC03G16210, OPUNC01G16890, OPUNC03G21910, OPUNC09G00820, OPUNC04G08010, OPUNC11G00090, OPUNC05G23540, OPUNC10G10820, OPUNC03G06480, OPUNC06G04120, OPUNC05G16940, EPlOPUG00000003777, OPUNC01G05660, OPUNC04G23010, OPUNC06G03030, OPUNC06G17930, OPUNC02G06720, OPUNC06G18520, OPUNC01G04290, OPUNC03G06560, OPUNC05G21360, OPUNC07G00570, OPUNC06G12950,
OPUNC07G10840, OPUNC05G16850, OPUNC10G14450, OPUNC01G15430, OPUNC06G13870, OPUNC07G03920, OPUNC06G06880, OPUNC12G03840, OPUNC10G04680, OPUNC08G07990, OPUNC12G14460, OPUNC01G37640, OPUNC08G04140, OPUNC11G09800, EPlOPUG00000001317, OPUNC06G06470, OPUNC04G06390, OPUNC06G03780, OPUNC03G12080, OPUNC05G16160, OPUNC04G17870, OPUNC07G19490, OPUNC05G22030, OPUNC06G16550, OPUNC12G04260,
OPUNC02G20870, OPUNC01G02720, OPUNC06G06130, OPUNC07G11230, MED4, OPUNC02G31830, OPUNC03G16460, OPUNC12G08590, OPUNC04G12770, OPUNC06G10520, OPUNC09G10010, OPUNC01G28920, OPUNC03G30950, OPUNC05G11240, OPUNC12G04310, OPUNC06G21120, OPUNC02G34040, OPUNC08G05260, OPUNC02G28800, OPUNC04G25660, OPUNC01G19410, OPUNC11G18230, OPUNC04G08350, OPUNC06G04540, OPUNC07G10970,
OPUNC07G22600, OPUNC03G07530, EPlOPUG00000003516, OPUNC02G07160, OPUNC10G10570, OPUNC02G08380, OPUNC07G11660, OPUNC09G16500, OPUNC11G11760, OPUNC01G42290, EPlOPUG00000004183, OPUNC12G16030, OPUNC01G38630, OPUNC08G18340, OPUNC03G06900, OPUNC01G12710, OPUNC02G02320, OPUNC01G04130, OPUNC07G03060, OPUNC10G06660, OPUNC02G17120, OPUNC03G13360, OPUNC04G24570, OPUNC06G10220, OPUNC09G12870,
OPUNC07G11600, OPUNC03G02250, OPUNC05G13050, OPUNC09G11800, OPUNC07G24970, OPUNC03G25140, OPUNC12G07280, OPUNC04G02310, OPUNC02G11030, OPUNC08G15850, OPUNC12G11850, OPUNC10G12920, OPUNC02G01300, OPUNC05G25010, OPUNC11G05640, OPUNC01G21550, OPUNC03G06910, OPUNC08G08810, OPUNC01G34410, OPUNC07G03800, OPUNC12G18470, OPUNC06G04970, OPUNC03G02150, OPUNC02G29610, OPUNC01G30190,
OPUNC12G05020, OPUNC10G08700, OPUNC03G27380, OPUNC03G15960, OPUNC01G11940, EPlOPUG00000002975, OPUNC01G18170, OPUNC10G12890, OPUNC01G38930, OPUNC02G02890, OPUNC03G16560, OPUNC04G16880, OPUNC06G21020, OPUNC01G26000, OPUNC06G08190, OPUNC01G34400, OPUNC01G04980, OPUNC05G14150, OPUNC09G14160, OPUNC03G07830, OPUNC07G18830, OPUNC08G08760, OPUNC11G03980, OPUNC03G28130, OPUNC02G25930,
OPUNC04G19350, EPlOPUG00000000597, OPUNC09G08850, OPUNC07G14940, OPUNC10G03630, OPUNC08G07070, OPUNC12G01130, OPUNC08G06340, OPUNC01G26610, OPUNC12G17180, OPUNC05G14260, OPUNC04G07150, OPUNC07G16650, OPUNC06G19770, OPUNC03G38030, OPUNC07G25140, OPUNC07G15060, OPUNC03G34470, OPUNC06G24720, OPUNC04G19190, OPUNC01G03630, OPUNC08G12860, OPUNC05G02630, OPUNC04G12690, OPUNC06G23650,
OPUNC12G17090, OPUNC02G03030, OPUNC12G02790, OPUNC11G15230, OPUNC02G19160, OPUNC01G07990, OPUNC06G21270, OPUNC03G16790, CYN, OPUNC08G18590, OPUNC03G04250, OPUNC01G31820, OPUNC09G15420, OPUNC08G16980, OPUNC07G20350, OPUNC05G17190, OPUNC01G10540, OPUNC12G07480, OPUNC06G20830, OPUNC05G14280, OPUNC09G17240, OPUNC11G14830, OPUNC01G01630, OPUNC03G13070, OPUNC03G14270,
OPUNC07G06270, OPUNC11G16210, OPUNC10G16890, OPUNC07G14620, OPUNC02G31630, OPUNC04G22900, OPUNC06G06250, OPUNC10G12880, OPUNC11G15150, OPUNC11G09060, OPUNC03G16750, OPUNC03G31940, OPUNC04G22260, RBCS, OPUNC01G39430, OPUNC07G13790, OPUNC03G19110, OPUNC05G22070, OPUNC07G13100, OPUNC01G41920, OPUNC04G02290, OPUNC11G08490, OPUNC02G00900, OPUNC12G16420, OPUNC01G06100,
OPUNC03G07390, OPUNC11G14000, OPUNC04G19940, OPUNC04G05280, OPUNC06G22240, OPUNC03G19240, OPUNC02G07200, OPUNC05G10260, OPUNC02G08680, OPUNC04G02900, OPUNC06G05120, OPUNC03G10830, OPUNC07G11050, OPUNC02G01890, OPUNC07G16320, OPUNC01G28800, OPUNC01G23020, OPUNC05G22510, OPUNC05G12380, OPUNC05G18410, OPUNC07G20320, OPUNC12G15670, OPUNC04G08310, OPUNC01G18140, OPUNC12G03970,
OPUNC02G27510, OPUNC12G17060, OPUNC06G12420, OPUNC10G08950, OPUNC06G25250, OPUNC12G11460, OPUNC11G08660, OPUNC01G34640, OPUNC03G00110, OPUNC12G04410, OPUNC07G17450, OPUNC10G15210, OPUNC11G06960, OPUNC03G20730, OPUNC10G08240, OPUNC04G24910, OPUNC03G18410, OPUNC01G13900, EPlOPUG00000005143, OPUNC12G04980, OPUNC05G20140, EPlOPUG00000005100, OPUNC06G11480, OPUNC04G03640, OPUNC05G00170,
OPUNC03G38380, OPUNC04G20460, EPlOPUG00000004172, EPlOPUG00000002468, OPUNC01G20020, OPUNC03G23290, OPUNC03G06040, OPUNC09G13340, OPUNC01G30720, OPUNC06G11210, OPUNC05G04850, OPUNC01G35330, OPUNC07G25680, OPUNC02G15840, OPUNC04G14290, OPUNC05G19970, OPUNC08G00400, OPUNC10G00620, OPUNC08G05920, OPUNC01G40420, OPUNC11G13570, OPUNC03G37650, OPUNC03G26300, OPUNC04G15410, OPUNC02G13590,
OPUNC08G15110, OPUNC08G05820, OPUNC05G08410, OPUNC08G19830, OPUNC02G26850, OPUNC09G18280, OPUNC03G00990, OPUNC04G09100, OPUNC03G20040, OPUNC01G14510, OPUNC02G34600, OPUNC08G00660, OPUNC09G08980, OPUNC09G15330, OPUNC02G13070, OPUNC08G15660, OPUNC04G16030, OPUNC04G23610, OPUNC06G09240, OPUNC04G02990, OPUNC12G02210, OPUNC01G12250, OPUNC07G13640, OPUNC02G14890, OPUNC11G19330,
OPUNC05G24580, OPUNC03G06530, OPUNC04G26440, OPUNC02G00860, OPUNC11G15320, OPUNC03G29380, OPUNC02G09370, OPUNC07G08700, OPUNC04G26200, OPUNC05G00650, OPUNC09G06240, OPUNC07G01600, OPUNC01G05960, OPUNC01G35580, OPUNC09G18480, OPUNC08G20550, OPUNC05G25090, MED20, OPUNC02G22800, OPUNC06G03970, OPUNC04G26820, OPUNC01G31460, OPUNC03G06320, OPUNC01G09740, OPUNC01G17280,
OPUNC02G17820, OPUNC04G28410, OPUNC08G11800, OPUNC05G11100, OPUNC06G19950, OPUNC06G20850, OPUNC12G09620, OPUNC07G23490, OPUNC10G16820, OPUNC07G07080, OPUNC09G13480, OPUNC02G05400, OPUNC05G11250, OPUNC02G25310, OPUNC02G31070, OPUNC10G15860, OPUNC08G10210, OPUNC12G11100, OPUNC09G11340, OPUNC02G09000, OPUNC03G35520, OPUNC12G13250, OPUNC11G07850, OPUNC01G21600, OPUNC09G08920,
OPUNC03G35340, OPUNC02G29970, OPUNC06G21940, OPUNC02G32970, OPUNC08G07410, OPUNC04G12160, OPUNC05G01640, OPUNC04G10570, OPUNC12G03110, OPUNC04G01980, OPUNC06G06230, OPUNC06G16100, OPUNC01G41500, OPUNC02G07840, OPUNC02G10970, OPUNC01G38050, OPUNC07G17480, OPUNC08G14450, OPUNC03G34320, OPUNC02G11310, OPUNC02G17240, OPUNC06G24630, OPUNC02G14790, OPUNC09G08830, OPUNC04G24230,
OPUNC02G28420, OPUNC04G26230, OPUNC07G17110, OPUNC10G08050, OPUNC01G35310, OPUNC10G17660, OPUNC05G06240, OPUNC05G10400, OPUNC06G17240, OP_Ba0089L24.30, OPUNC02G20230, EPlOPUG00000002840, OPUNC08G08770, OPUNC08G07380, OPUNC05G01830, OPUNC10G11690, EPlOPUG00000004342, OPUNC11G17910, OPUNC10G14910, OPUNC03G01240, OPUNC07G20740, OPUNC09G06750, OPUNC10G15500, OPUNC11G00680, OPUNC05G15350,
OPUNC01G02980, OPUNC07G16610, OPUNC01G35180, OPUNC07G21190, OPUNC08G02370, OPUNC01G19480, OPUNC03G06970, OPUNC11G18990, OPUNC03G19860, OPUNC02G29790, OPUNC06G16040, OPUNC06G00320, OPUNC02G32850, OPUNC03G26610, OPUNC01G40940, OPUNC02G01170, OPUNC11G10610, OPUNC10G03120, OPUNC08G19230, OPUNC05G12600, OPUNC03G17380, OPUNC10G07420, OPUNC06G20160, OPUNC05G14940, OPUNC06G02570,
OPUNC12G11140, OPUNC02G02610, OPUNC03G30030, OPUNC12G02150, OPUNC01G26220, OPUNC03G31850, OPUNC01G03350, OPUNC07G00860, OPUNC09G10160, OPUNC08G02620, OPUNC08G03370, OPUNC03G38850, OPUNC03G34720, OPUNC09G06940, OPUNC12G07800, OPUNC01G04280, OPUNC03G34100, OPUNC03G37860, OPUNC04G13800, OPUNC01G13290, OPUNC01G41250, OPUNC10G11590, OPUNC02G06110, OPUNC04G26860, OPUNC03G11160,
OPUNC02G27440, OPUNC07G03680, OPUNC01G40000, OPUNC11G02590, OPUNC03G35960, OPUNC02G02010, OPUNC06G11500, OPUNC05G22520, OPUNC01G16240, EPlOPUG00000000915, OPUNC06G03390, OPUNC11G18420, OPUNC04G09190, OPUNC05G04190, OPUNC09G09680, OPUNC02G19360, OPUNC10G12950, OPUNC08G12320, OPUNC04G11280, OPUNC07G13240, OPUNC11G13530, OPUNC07G21160, OPUNC09G15180, OPUNC07G19590, OPUNC08G09550,
OPUNC05G07760, OPUNC10G01610, OPUNC02G32950, OPUNC11G11680, OPUNC01G35250, OPUNC09G08550, OPUNC01G26190, OPUNC02G11100, OPUNC07G15000, OPUNC03G34930, OPUNC02G02750, OPUNC10G18050, EPlOPUG00000003978, OPUNC11G01580, OPUNC03G28050, OPUNC02G20060, OPUNC01G02020, OPUNC10G08930, OPUNC05G13810, OPUNC02G18110, OPUNC03G16220, OPUNC03G12630, OPUNC02G13270, OPUNC01G39540, OPUNC02G22670,
OPUNC03G18640, OPUNC03G19090, OPUNC01G22610, OPUNC02G04080, OPUNC08G14020, OPUNC01G17230, OPUNC05G24160, OPUNC04G13330, OPUNC09G04900, OPUNC06G12550, OPUNC07G20410, OPUNC02G03610, OPUNC08G20610, OPUNC10G03720, OPUNC03G02720, OPUNC03G24160, OPUNC10G18200, OPUNC04G15630, OPUNC12G11430, OPUNC08G08620, OPUNC08G13430, OPUNC01G17670, OPUNC03G24950, OPUNC11G00040, OPUNC03G32870,
OPUNC08G16600, OPUNC09G17050, OPUNC06G19020, OPUNC02G15600, OPUNC05G23440, OPUNC08G18240, OPUNC06G15600, OPUNC03G27810, OPUNC12G11250, OPUNC01G21150, OPUNC01G17020, OPUNC05G18960, OPUNC02G07170, OPUNC02G28140, OPUNC09G08960, OPUNC05G05960, EPlOPUG00000002993, OPUNC11G18490, OPUNC03G26100, OPUNC11G14500, OPUNC10G11910, OPUNC02G09890, OPUNC11G13270, OP_Ba0089L24.41, OPUNC01G33100,
OPUNC03G14230, OPUNC01G36900, OPUNC09G10950, OPUNC04G25050, OPUNC05G16910, OPUNC05G05630, OPUNC03G18400, OPUNC07G04210, OPUNC10G07820, OPUNC03G26470, OPUNC09G07040, OPUNC01G08720, OPUNC08G15720, OPUNC07G07290, OPUNC09G09550, OPUNC02G07010, OPUNC01G41650, OPUNC02G03500, EPlOPUG00000000930, OPUNC05G06080, OPUNC05G21020, OPUNC04G03740, OPUNC05G01090, OPUNC04G22820, OPUNC12G06820,
OPUNC07G17320, OPUNC07G25670, OPUNC06G16090, OPUNC10G01110, OPUNC12G05110, OPUNC08G21390, OPUNC04G14140, OPUNC09G10510, OPUNC04G23130, OPUNC09G00420, OPUNC09G12370, OPUNC06G05750, OPUNC02G29800, OPUNC11G02300, OPUNC12G17400, OPUNC01G18840, OPUNC06G24680, OPUNC12G09320, OPUNC03G33510, OPUNC08G11980, OPUNC09G09040, OPUNC07G03170, OPUNC08G12850, OPUNC03G07980, OPUNC10G04060,
OPUNC06G24140, OPUNC07G08500, OPUNC03G18090, OPUNC01G08070, OPUNC08G19370, OPUNC01G01020, OPUNC10G07990, OPUNC08G05120, OPUNC01G06560, OPUNC03G27060, OPUNC03G19160, OPUNC03G28900, OPUNC11G03360, OPUNC11G19740, OPUNC01G29630, OPUNC06G12070, OPUNC04G11350, OPUNC10G02050, OPUNC03G01670, OPUNC01G04590, OPUNC03G36520, OPUNC04G11720, OPUNC04G14540, OPUNC03G31930, OPUNC03G30450,
OPUNC07G01830, OPUNC01G02030, OPUNC08G21460, OPUNC02G28110, OPUNC01G06170, OPUNC04G27800, OPUNC10G15940, OPUNC08G06040, OPUNC03G38440, OPUNC08G17420, OPUNC05G18990, OPUNC06G05650, OPUNC09G17940, OPUNC03G09530, OPUNC12G13950, OPUNC08G03630, EPlOPUG00000003580, OPUNC08G12240, OPUNC12G07250, OPUNC03G20590, OPUNC03G26860, OPUNC02G16430, OPUNC07G25380, OPUNC11G07770, OPUNC03G15410,
OPUNC05G09470, OPUNC06G25150, OPUNC05G23260, OPUNC10G02760, OPUNC03G25160, OPUNC05G15780, OPUNC02G19270, OPUNC07G20510, OPUNC09G08680, OPUNC06G16750, OPUNC05G15050, OPUNC06G11440, OPUNC02G16800, OPUNC12G02700, OPUNC06G04720, OPUNC07G25740, OPUNC03G37660, OPUNC02G15830, OPUNC07G07600, OPUNC03G04930, OPUNC01G22970, OPUNC07G08170, OPUNC01G42480, OPUNC01G25050, OPUNC12G15710,
OPUNC04G21920, OPUNC02G25590, OPUNC02G34340, OPUNC03G09050, OPUNC10G07100, OPUNC01G18180, OPUNC03G38200, OPUNC07G04970, OPUNC03G09060, OPUNC08G09360, OPUNC11G08690, OPUNC03G18710, OPUNC03G06550, OPUNC07G04650, OPUNC08G13840, OPUNC07G04200, OPUNC11G02910, OPUNC04G08130, OPUNC04G01900, OPUNC11G16130, OPUNC05G18210, OPUNC04G09880, OPUNC07G21280, OPUNC06G12430, OPUNC10G08520,
OPUNC12G14910, OPUNC01G38560, OPUNC07G02920, OPUNC01G20210, OPUNC03G26330, OPUNC06G07940, OPUNC02G30290, OPUNC08G14840, OPUNC01G19000, OPUNC11G10120, OPUNC03G04010, OPUNC02G17530, OPUNC06G22520, OPUNC03G14260, OPUNC01G15450, OPUNC02G01560, OPUNC02G23810, OPUNC07G09660, OPUNC05G06620, OPUNC02G22230, OPUNC03G35460, OPUNC04G23040, OPUNC07G12930, OPUNC09G14100, OPUNC06G16050,
OPUNC08G19840, OPUNC03G15750, OPUNC07G03820, OPUNC11G17290, OPUNC03G16950, OPUNC04G27900, OPUNC02G13230, OPUNC11G13650, OPUNC09G13830, EPlOPUG00000001611, OPUNC09G00570, OPUNC05G09460, OPUNC02G13160, OPUNC09G13840, OPUNC10G06980, OPUNC10G15240, OPUNC04G11030, OPUNC09G13980, OPUNC05G19400, OPUNC05G02220, OPUNC06G19250, OPUNC03G27420, OPUNC05G01980, EPlOPUG00000000863, OPUNC04G20680
